Proteasomal Pup-dependent pathway in Streptomyces boncukensis

Class: Protein degradation. Proteins placed by automatic annotation (unreviewed entries).

Other members. Genes: pafA (G5C65_02995, A0A6G4WPZ4), prcB (G5C65_34505, A0A6G4X743), prcB (G5C65_32845, A0A6G4X869), prcA (G5C65_34510, A0A6G4X939), pup (G5C65_34495, A0A6G4X9C6)
